MapMan bin: not assigned > not annotated (part 14 of 25)
Species: Solanum tuberosum
Database: MapMan bin assignment (Mercator4 v7, UniTato)
Identifier: 35.2
Parent bin: not assigned

Genes assigned to this bin, continued:
Soltu.DM.04G020380, Soltu.DM.04G020410, Soltu.DM.04G020420, Soltu.DM.04G020430, Soltu.DM.04G020440, Soltu.DM.04G020450, Soltu.DM.04G020460, Soltu.DM.04G020470, Soltu.DM.04G020480, Soltu.DM.04G020490, Soltu.DM.04G020500, Soltu.DM.04G020510, Soltu.DM.04G020520, Soltu.DM.04G020530, Soltu.DM.04G020540, Soltu.DM.04G020550, Soltu.DM.04G020560, Soltu.DM.04G020570, Soltu.DM.04G020580, Soltu.DM.04G020590, Soltu.DM.04G020600, Soltu.DM.04G020620, Soltu.DM.04G020650, Soltu.DM.04G020690, Soltu.DM.04G020700,
Soltu.DM.04G020710, Soltu.DM.04G020740, Soltu.DM.04G020750, Soltu.DM.04G020770, Soltu.DM.04G020780, Soltu.DM.04G020810, Soltu.DM.04G020830, Soltu.DM.04G020860, Soltu.DM.04G020870, Soltu.DM.04G020910, Soltu.DM.04G020950, Soltu.DM.04G020970, Soltu.DM.04G020980, Soltu.DM.04G020990, Soltu.DM.04G021000, Soltu.DM.04G021010, Soltu.DM.04G021030, Soltu.DM.04G021090, Soltu.DM.04G021130, Soltu.DM.04G021170, Soltu.DM.04G021180, Soltu.DM.04G021210, Soltu.DM.04G021260, Soltu.DM.04G021270, Soltu.DM.04G021280,
Soltu.DM.04G021300, Soltu.DM.04G021320, Soltu.DM.04G021330, Soltu.DM.04G021340, Soltu.DM.04G021350, Soltu.DM.04G021360, Soltu.DM.04G021370, Soltu.DM.04G021380, Soltu.DM.04G021400, Soltu.DM.04G021410, Soltu.DM.04G021420, Soltu.DM.04G021430, Soltu.DM.04G021450, Soltu.DM.04G021460, Soltu.DM.04G021470, Soltu.DM.04G021480, Soltu.DM.04G021490, Soltu.DM.04G021540, Soltu.DM.04G021560, Soltu.DM.04G021570, Soltu.DM.04G021600, Soltu.DM.04G021640, Soltu.DM.04G021660, Soltu.DM.04G021670, Soltu.DM.04G021720,
Soltu.DM.04G021740, Soltu.DM.04G021750, Soltu.DM.04G021770, Soltu.DM.04G021780, Soltu.DM.04G021790, Soltu.DM.04G021810, Soltu.DM.04G021820, Soltu.DM.04G021830, Soltu.DM.04G021840, Soltu.DM.04G021860, Soltu.DM.04G021870, Soltu.DM.04G021920, Soltu.DM.04G021940, Soltu.DM.04G021950, Soltu.DM.04G021960, Soltu.DM.04G021970, Soltu.DM.04G021980, Soltu.DM.04G021990, Soltu.DM.04G022000, Soltu.DM.04G022010, Soltu.DM.04G022020, Soltu.DM.04G022030, Soltu.DM.04G022040, Soltu.DM.04G022050, Soltu.DM.04G022060,
Soltu.DM.04G022070, Soltu.DM.04G022080, Soltu.DM.04G022090, Soltu.DM.04G022100, Soltu.DM.04G022110, Soltu.DM.04G022120, Soltu.DM.04G022160, Soltu.DM.04G022170, Soltu.DM.04G022180, Soltu.DM.04G022200, Soltu.DM.04G022220, Soltu.DM.04G022280, Soltu.DM.04G022290, Soltu.DM.04G022300, Soltu.DM.04G022310, Soltu.DM.04G022320, Soltu.DM.04G022330, Soltu.DM.04G022340, Soltu.DM.04G022350, Soltu.DM.04G022370, Soltu.DM.04G022380, Soltu.DM.04G022400, Soltu.DM.04G022410, Soltu.DM.04G022420, Soltu.DM.04G022440,
Soltu.DM.04G022470, Soltu.DM.04G022480, Soltu.DM.04G022490, Soltu.DM.04G022500, Soltu.DM.04G022520, Soltu.DM.04G022550, Soltu.DM.04G022580, Soltu.DM.04G022630, Soltu.DM.04G022670, Soltu.DM.04G022760, Soltu.DM.04G022810, Soltu.DM.04G022850, Soltu.DM.04G022870, Soltu.DM.04G022890, Soltu.DM.04G022910, Soltu.DM.04G022930, Soltu.DM.04G022940, Soltu.DM.04G022950, Soltu.DM.04G022960, Soltu.DM.04G023010, Soltu.DM.04G023020, Soltu.DM.04G023030, Soltu.DM.04G023040, Soltu.DM.04G023050, Soltu.DM.04G023090,
Soltu.DM.04G023100, Soltu.DM.04G023110, Soltu.DM.04G023120, Soltu.DM.04G023130, Soltu.DM.04G023140, Soltu.DM.04G023150, Soltu.DM.04G023160, Soltu.DM.04G023170, Soltu.DM.04G023180, Soltu.DM.04G023190, Soltu.DM.04G023200, Soltu.DM.04G023210, Soltu.DM.04G023220, Soltu.DM.04G023230, Soltu.DM.04G023240, Soltu.DM.04G023250, Soltu.DM.04G023260, Soltu.DM.04G023270, Soltu.DM.04G023280, Soltu.DM.04G023290, Soltu.DM.04G023300, Soltu.DM.04G023310, Soltu.DM.04G023320, Soltu.DM.04G023330, Soltu.DM.04G023350,
Soltu.DM.04G023380, Soltu.DM.04G023390, Soltu.DM.04G023400, Soltu.DM.04G023410, Soltu.DM.04G023420, Soltu.DM.04G023430, Soltu.DM.04G023440, Soltu.DM.04G023450, Soltu.DM.04G023470, Soltu.DM.04G023480, Soltu.DM.04G023510, Soltu.DM.04G023520, Soltu.DM.04G023530, Soltu.DM.04G023570, Soltu.DM.04G023580, Soltu.DM.04G023600, Soltu.DM.04G023620, Soltu.DM.04G023630, Soltu.DM.04G023650, Soltu.DM.04G023670, Soltu.DM.04G023700, Soltu.DM.04G023710, Soltu.DM.04G023720, Soltu.DM.04G023730, Soltu.DM.04G023740,
Soltu.DM.04G023750, Soltu.DM.04G023760, Soltu.DM.04G023780, Soltu.DM.04G023790, Soltu.DM.04G023830, Soltu.DM.04G023880, Soltu.DM.04G023890, Soltu.DM.04G023910, Soltu.DM.04G023930, Soltu.DM.04G024020, Soltu.DM.04G024030, Soltu.DM.04G024070, Soltu.DM.04G024130, Soltu.DM.04G024140, Soltu.DM.04G024150, Soltu.DM.04G024160, Soltu.DM.04G024170, Soltu.DM.04G024180, Soltu.DM.04G024190, Soltu.DM.04G024200, Soltu.DM.04G024210, Soltu.DM.04G024240, Soltu.DM.04G024260, Soltu.DM.04G024270, Soltu.DM.04G024300,
Soltu.DM.04G024330, Soltu.DM.04G024340, Soltu.DM.04G024350, Soltu.DM.04G024370, Soltu.DM.04G024390, Soltu.DM.04G024400, Soltu.DM.04G024410, Soltu.DM.04G024420, Soltu.DM.04G024430, Soltu.DM.04G024480, Soltu.DM.04G024490, Soltu.DM.04G024500, Soltu.DM.04G024510, Soltu.DM.04G024520, Soltu.DM.04G024530, Soltu.DM.04G024540, Soltu.DM.04G024550, Soltu.DM.04G024560, Soltu.DM.04G024570, Soltu.DM.04G024580, Soltu.DM.04G024590, Soltu.DM.04G024600, Soltu.DM.04G024610, Soltu.DM.04G024620, Soltu.DM.04G024630,
Soltu.DM.04G024640, Soltu.DM.04G024650, Soltu.DM.04G024660, Soltu.DM.04G024670, Soltu.DM.04G024680, Soltu.DM.04G024690, Soltu.DM.04G024700, Soltu.DM.04G024710, Soltu.DM.04G024740, Soltu.DM.04G024780, Soltu.DM.04G024800, Soltu.DM.04G024820, Soltu.DM.04G024850, Soltu.DM.04G024860, Soltu.DM.04G024890, Soltu.DM.04G024900, Soltu.DM.04G024940, Soltu.DM.04G024950, Soltu.DM.04G024960, Soltu.DM.04G024970, Soltu.DM.04G024980, Soltu.DM.04G024990, Soltu.DM.04G025000, Soltu.DM.04G025010, Soltu.DM.04G025020,
Soltu.DM.04G025030, Soltu.DM.04G025060, Soltu.DM.04G025070, Soltu.DM.04G025120, Soltu.DM.04G025170, Soltu.DM.04G025190, Soltu.DM.04G025210, Soltu.DM.04G025230, Soltu.DM.04G025240, Soltu.DM.04G025300, Soltu.DM.04G025310, Soltu.DM.04G025320, Soltu.DM.04G025330, Soltu.DM.04G025340, Soltu.DM.04G025350, Soltu.DM.04G025360, Soltu.DM.04G025370, Soltu.DM.04G025380, Soltu.DM.04G025390, Soltu.DM.04G025400, Soltu.DM.04G025410, Soltu.DM.04G025420, Soltu.DM.04G025430, Soltu.DM.04G025440, Soltu.DM.04G025460,
Soltu.DM.04G025470, Soltu.DM.04G025480, Soltu.DM.04G025500, Soltu.DM.04G025510, Soltu.DM.04G025520, Soltu.DM.04G025560, Soltu.DM.04G025570, Soltu.DM.04G025600, Soltu.DM.04G025610, Soltu.DM.04G025660, Soltu.DM.04G025670, Soltu.DM.04G025680, Soltu.DM.04G025720, Soltu.DM.04G025760, Soltu.DM.04G025770, Soltu.DM.04G025780, Soltu.DM.04G025790, Soltu.DM.04G025800, Soltu.DM.04G025810, Soltu.DM.04G025820, Soltu.DM.04G025830, Soltu.DM.04G025840, Soltu.DM.04G025880, Soltu.DM.04G025920, Soltu.DM.04G025940,
Soltu.DM.04G025950, Soltu.DM.04G025960, Soltu.DM.04G025970, Soltu.DM.04G025990, Soltu.DM.04G026000, Soltu.DM.04G026010, Soltu.DM.04G026030, Soltu.DM.04G026040, Soltu.DM.04G026060, Soltu.DM.04G026070, Soltu.DM.04G026090, Soltu.DM.04G026100, Soltu.DM.04G026110, Soltu.DM.04G026120, Soltu.DM.04G026130, Soltu.DM.04G026140, Soltu.DM.04G026150, Soltu.DM.04G026160, Soltu.DM.04G026170, Soltu.DM.04G026180, Soltu.DM.04G026190, Soltu.DM.04G026200, Soltu.DM.04G026210, Soltu.DM.04G026240, Soltu.DM.04G026250,
Soltu.DM.04G026260, Soltu.DM.04G026290, Soltu.DM.04G026320, Soltu.DM.04G026350, Soltu.DM.04G026380, Soltu.DM.04G026390, Soltu.DM.04G026400, Soltu.DM.04G026410, Soltu.DM.04G026420, Soltu.DM.04G026430, Soltu.DM.04G026440, Soltu.DM.04G026450, Soltu.DM.04G026460, Soltu.DM.04G026470, Soltu.DM.04G026480, Soltu.DM.04G026490, Soltu.DM.04G026500, Soltu.DM.04G026530, Soltu.DM.04G026580, Soltu.DM.04G026590, Soltu.DM.04G026600, Soltu.DM.04G026610, Soltu.DM.04G026630, Soltu.DM.04G026640, Soltu.DM.04G026650,
Soltu.DM.04G026660, Soltu.DM.04G026670, Soltu.DM.04G026680, Soltu.DM.04G026690, Soltu.DM.04G026720, Soltu.DM.04G026730, Soltu.DM.04G026740, Soltu.DM.04G026770, Soltu.DM.04G026780, Soltu.DM.04G026790, Soltu.DM.04G026800, Soltu.DM.04G026810, Soltu.DM.04G026820, Soltu.DM.04G026830, Soltu.DM.04G026850, Soltu.DM.04G026860, Soltu.DM.04G026870, Soltu.DM.04G026880, Soltu.DM.04G026890, Soltu.DM.04G026900, Soltu.DM.04G026920, Soltu.DM.04G026930, Soltu.DM.04G026940, Soltu.DM.04G026950, Soltu.DM.04G026970,
Soltu.DM.04G026990, Soltu.DM.04G027000, Soltu.DM.04G027010, Soltu.DM.04G027020, Soltu.DM.04G027040, Soltu.DM.04G027050, Soltu.DM.04G027130, Soltu.DM.04G027140, Soltu.DM.04G027150, Soltu.DM.04G027160, Soltu.DM.04G027180, Soltu.DM.04G027190, Soltu.DM.04G027210, Soltu.DM.04G027240, Soltu.DM.04G027250, Soltu.DM.04G027260, Soltu.DM.04G027270, Soltu.DM.04G027280, Soltu.DM.04G027290, Soltu.DM.04G027310, Soltu.DM.04G027330, Soltu.DM.04G027340, Soltu.DM.04G027400, Soltu.DM.04G027420, Soltu.DM.04G027440,
Soltu.DM.04G027460, Soltu.DM.04G027490, Soltu.DM.04G027500, Soltu.DM.04G027550, Soltu.DM.04G027580, Soltu.DM.04G027590, Soltu.DM.04G027600, Soltu.DM.04G027620, Soltu.DM.04G027670, Soltu.DM.04G027710, Soltu.DM.04G027730, Soltu.DM.04G027740, Soltu.DM.04G027750, Soltu.DM.04G027770, Soltu.DM.04G027810, Soltu.DM.04G027840, Soltu.DM.04G027850, Soltu.DM.04G027870, Soltu.DM.04G027890, Soltu.DM.04G027910, Soltu.DM.04G027920, Soltu.DM.04G027960, Soltu.DM.04G027970, Soltu.DM.04G027980, Soltu.DM.04G028020,
Soltu.DM.04G028080, Soltu.DM.04G028090, Soltu.DM.04G028100, Soltu.DM.04G028110, Soltu.DM.04G028140, Soltu.DM.04G028170, Soltu.DM.04G028190, Soltu.DM.04G028210, Soltu.DM.04G028230, Soltu.DM.04G028240, Soltu.DM.04G028260, Soltu.DM.04G028270, Soltu.DM.04G028280, Soltu.DM.04G028290, Soltu.DM.04G028310, Soltu.DM.04G028340, Soltu.DM.04G028360, Soltu.DM.04G028370, Soltu.DM.04G028380, Soltu.DM.04G028390, Soltu.DM.04G028400, Soltu.DM.04G028410, Soltu.DM.04G028420, Soltu.DM.04G028430, Soltu.DM.04G028440,
Soltu.DM.04G028450, Soltu.DM.04G028460, Soltu.DM.04G028470, Soltu.DM.04G028480, Soltu.DM.04G028500, Soltu.DM.04G028530, Soltu.DM.04G028550, Soltu.DM.04G028580, Soltu.DM.04G028590, Soltu.DM.04G028600, Soltu.DM.04G028610, Soltu.DM.04G028620, Soltu.DM.04G028630, Soltu.DM.04G028640, Soltu.DM.04G028650, Soltu.DM.04G028660, Soltu.DM.04G028670, Soltu.DM.04G028680, Soltu.DM.04G028720, Soltu.DM.04G028740, Soltu.DM.04G028750, Soltu.DM.04G028760, Soltu.DM.04G028770, Soltu.DM.04G028780, Soltu.DM.04G028790,
Soltu.DM.04G028800, Soltu.DM.04G028820, Soltu.DM.04G028830, Soltu.DM.04G028880, Soltu.DM.04G028890, Soltu.DM.04G028900, Soltu.DM.04G028910, Soltu.DM.04G028920, Soltu.DM.04G028930, Soltu.DM.04G028960, Soltu.DM.04G028980, Soltu.DM.04G029020, Soltu.DM.04G029030, Soltu.DM.04G029080, Soltu.DM.04G029090, Soltu.DM.04G029100, Soltu.DM.04G029110, Soltu.DM.04G029130, Soltu.DM.04G029160, Soltu.DM.04G029200, Soltu.DM.04G029230, Soltu.DM.04G029240, Soltu.DM.04G029250, Soltu.DM.04G029260, Soltu.DM.04G029270,
Soltu.DM.04G029300, Soltu.DM.04G029320, Soltu.DM.04G029350, Soltu.DM.04G029360, Soltu.DM.04G029380, Soltu.DM.04G029390, Soltu.DM.04G029420, Soltu.DM.04G029430, Soltu.DM.04G029440, Soltu.DM.04G029460, Soltu.DM.04G029470, Soltu.DM.04G029500, Soltu.DM.04G029520, Soltu.DM.04G029550, Soltu.DM.04G029580, Soltu.DM.04G029640, Soltu.DM.04G029650, Soltu.DM.04G029660, Soltu.DM.04G029670, Soltu.DM.04G029700, Soltu.DM.04G029720, Soltu.DM.04G029730, Soltu.DM.04G029770, Soltu.DM.04G029790, Soltu.DM.04G029810,
Soltu.DM.04G029830, Soltu.DM.04G029840, Soltu.DM.04G029850, Soltu.DM.04G029860, Soltu.DM.04G029880, Soltu.DM.04G029920, Soltu.DM.04G029990, Soltu.DM.04G030000, Soltu.DM.04G030010, Soltu.DM.04G030020, Soltu.DM.04G030030, Soltu.DM.04G030040, Soltu.DM.04G030050, Soltu.DM.04G030060, Soltu.DM.04G030070, Soltu.DM.04G030080, Soltu.DM.04G030140, Soltu.DM.04G030180, Soltu.DM.04G030200, Soltu.DM.04G030210, Soltu.DM.04G030220, Soltu.DM.04G030230, Soltu.DM.04G030270, Soltu.DM.04G030290, Soltu.DM.04G030300,
Soltu.DM.04G030310, Soltu.DM.04G030320, Soltu.DM.04G030330, Soltu.DM.04G030350, Soltu.DM.04G030380, Soltu.DM.04G030420, Soltu.DM.04G030460, Soltu.DM.04G030490, Soltu.DM.04G030500, Soltu.DM.04G030510, Soltu.DM.04G030530, Soltu.DM.04G030540, Soltu.DM.04G030550, Soltu.DM.04G030570, Soltu.DM.04G030600, Soltu.DM.04G030610, Soltu.DM.04G030620, Soltu.DM.04G030650, Soltu.DM.04G030660, Soltu.DM.04G030680, Soltu.DM.04G030700, Soltu.DM.04G030710, Soltu.DM.04G030740, Soltu.DM.04G030770, Soltu.DM.04G030800,
Soltu.DM.04G030810, Soltu.DM.04G030850, Soltu.DM.04G030860, Soltu.DM.04G030870, Soltu.DM.04G030900, Soltu.DM.04G030940, Soltu.DM.04G030950, Soltu.DM.04G030980, Soltu.DM.04G031050, Soltu.DM.04G031060, Soltu.DM.04G031070, Soltu.DM.04G031080, Soltu.DM.04G031100, Soltu.DM.04G031110, Soltu.DM.04G031120, Soltu.DM.04G031130, Soltu.DM.04G031140, Soltu.DM.04G031150, Soltu.DM.04G031160, Soltu.DM.04G031170, Soltu.DM.04G031180, Soltu.DM.04G031190, Soltu.DM.04G031270, Soltu.DM.04G031280, Soltu.DM.04G031300,
Soltu.DM.04G031360, Soltu.DM.04G031380, Soltu.DM.04G031390, Soltu.DM.04G031400, Soltu.DM.04G031410, Soltu.DM.04G031420, Soltu.DM.04G031500, Soltu.DM.04G031520, Soltu.DM.04G031530, Soltu.DM.04G031630, Soltu.DM.04G031640, Soltu.DM.04G031650, Soltu.DM.04G031680, Soltu.DM.04G031700, Soltu.DM.04G031770, Soltu.DM.04G031780, Soltu.DM.04G031820, Soltu.DM.04G031840, Soltu.DM.04G031860, Soltu.DM.04G031890, Soltu.DM.04G031940, Soltu.DM.04G031970, Soltu.DM.04G032000, Soltu.DM.04G032020, Soltu.DM.04G032070,
Soltu.DM.04G032090, Soltu.DM.04G032160, Soltu.DM.04G032210, Soltu.DM.04G032230, Soltu.DM.04G032240, Soltu.DM.04G032250, Soltu.DM.04G032280, Soltu.DM.04G032290, Soltu.DM.04G032310, Soltu.DM.04G032340, Soltu.DM.04G032400, Soltu.DM.04G032430, Soltu.DM.04G032440, Soltu.DM.04G032450, Soltu.DM.04G032460, Soltu.DM.04G032470, Soltu.DM.04G032480, Soltu.DM.04G032510, Soltu.DM.04G032570, Soltu.DM.04G032580, Soltu.DM.04G032610, Soltu.DM.04G032670, Soltu.DM.04G032680, Soltu.DM.04G032700, Soltu.DM.04G032710,
Soltu.DM.04G032720, Soltu.DM.04G032730, Soltu.DM.04G032740, Soltu.DM.04G032750, Soltu.DM.04G032820, Soltu.DM.04G032840, Soltu.DM.04G032850, Soltu.DM.04G032860, Soltu.DM.04G032880, Soltu.DM.04G032920, Soltu.DM.04G032950, Soltu.DM.04G032960, Soltu.DM.04G033050, Soltu.DM.04G033110, Soltu.DM.04G033190, Soltu.DM.04G033200, Soltu.DM.04G033230, Soltu.DM.04G033240, Soltu.DM.04G033280, Soltu.DM.04G033290, Soltu.DM.04G033300, Soltu.DM.04G033330, Soltu.DM.04G033350, Soltu.DM.04G033380, Soltu.DM.04G033410,
Soltu.DM.04G033510, Soltu.DM.04G033560, Soltu.DM.04G033570, Soltu.DM.04G033600, Soltu.DM.04G033620, Soltu.DM.04G033660, Soltu.DM.04G033680, Soltu.DM.04G033690, Soltu.DM.04G033710, Soltu.DM.04G033720, Soltu.DM.04G033730, Soltu.DM.04G033820, Soltu.DM.04G033830, Soltu.DM.04G033840, Soltu.DM.04G033870, Soltu.DM.04G033900, Soltu.DM.04G033910, Soltu.DM.04G033920, Soltu.DM.04G033930, Soltu.DM.04G033990, Soltu.DM.04G034000, Soltu.DM.04G034010, Soltu.DM.04G034020, Soltu.DM.04G034070, Soltu.DM.04G034130,
Soltu.DM.04G034190, Soltu.DM.04G034210, Soltu.DM.04G034220, Soltu.DM.04G034250, Soltu.DM.04G034260, Soltu.DM.04G034430, Soltu.DM.04G034470, Soltu.DM.04G034520, Soltu.DM.04G034530, Soltu.DM.04G034550, Soltu.DM.04G034560, Soltu.DM.04G034660, Soltu.DM.04G034680, Soltu.DM.04G034700, Soltu.DM.04G034720, Soltu.DM.04G034730, Soltu.DM.04G034760, Soltu.DM.04G034840, Soltu.DM.04G034940, Soltu.DM.04G034990, Soltu.DM.04G035020, Soltu.DM.04G035040, Soltu.DM.04G035060, Soltu.DM.04G035080, Soltu.DM.04G035100,
Soltu.DM.04G035150, Soltu.DM.04G035180, Soltu.DM.04G035190, Soltu.DM.04G035200, Soltu.DM.04G035230, Soltu.DM.04G035240, Soltu.DM.04G035260, Soltu.DM.04G035270, Soltu.DM.04G035280, Soltu.DM.04G035290, Soltu.DM.04G035300, Soltu.DM.04G035310, Soltu.DM.04G035320, Soltu.DM.04G035360, Soltu.DM.04G035370, Soltu.DM.04G035380, Soltu.DM.04G035400, Soltu.DM.04G035410, Soltu.DM.04G035430, Soltu.DM.04G035440, Soltu.DM.04G035470, Soltu.DM.04G035500, Soltu.DM.04G035510, Soltu.DM.04G035530, Soltu.DM.04G035550,
Soltu.DM.04G035560, Soltu.DM.04G035580, Soltu.DM.04G035620, Soltu.DM.04G035650, Soltu.DM.04G035670, Soltu.DM.04G035730, Soltu.DM.04G035770, Soltu.DM.04G035800, Soltu.DM.04G035850, Soltu.DM.04G035870, Soltu.DM.04G035950, Soltu.DM.04G035970, Soltu.DM.04G035990, Soltu.DM.04G036010, Soltu.DM.04G036040, Soltu.DM.04G036060, Soltu.DM.04G036120, Soltu.DM.04G036130, Soltu.DM.04G036170, Soltu.DM.04G036280, Soltu.DM.04G036310, Soltu.DM.04G036320, Soltu.DM.04G036340, Soltu.DM.04G036360, Soltu.DM.04G036370,
Soltu.DM.04G036390, Soltu.DM.04G036400, Soltu.DM.04G036420, Soltu.DM.04G036450, Soltu.DM.04G036500, Soltu.DM.04G036510, Soltu.DM.04G036540, Soltu.DM.04G036570, Soltu.DM.04G036580, Soltu.DM.04G036590, Soltu.DM.04G036600, Soltu.DM.04G036610, Soltu.DM.04G036620, Soltu.DM.04G036650, Soltu.DM.04G036670, Soltu.DM.04G036680, Soltu.DM.04G036690, Soltu.DM.04G036700, Soltu.DM.04G036720, Soltu.DM.04G036730, Soltu.DM.04G036740, Soltu.DM.04G036760, Soltu.DM.04G036770, Soltu.DM.04G036780, Soltu.DM.04G036790,
Soltu.DM.04G036800, Soltu.DM.04G036810, Soltu.DM.04G036820, Soltu.DM.04G036830, Soltu.DM.04G036840, Soltu.DM.04G036850, Soltu.DM.04G036860, Soltu.DM.04G036870, Soltu.DM.04G036880, Soltu.DM.04G036940, Soltu.DM.04G036960, Soltu.DM.04G036970, Soltu.DM.04G037010, Soltu.DM.04G037060, Soltu.DM.04G037070, Soltu.DM.04G037080, Soltu.DM.04G037100, Soltu.DM.04G037110, Soltu.DM.04G037180, Soltu.DM.04G037190, Soltu.DM.04G037210, Soltu.DM.04G037220, Soltu.DM.04G037230, Soltu.DM.04G037240, Soltu.DM.04G037300,
Soltu.DM.04G037310, Soltu.DM.04G037320, Soltu.DM.04G037330, Soltu.DM.04G037340, Soltu.DM.04G037360, Soltu.DM.04G037380, Soltu.DM.04G037390, Soltu.DM.04G037410, Soltu.DM.04G037420, Soltu.DM.04G037430, Soltu.DM.04G037440, Soltu.DM.04G037450, Soltu.DM.04G037480, Soltu.DM.04G037490, Soltu.DM.04G037520, Soltu.DM.04G037530, Soltu.DM.04G037570, Soltu.DM.04G037580, Soltu.DM.04G037590, Soltu.DM.04G037600, Soltu.DM.04G037690, Soltu.DM.04G037730, Soltu.DM.04G037750, Soltu.DM.04G037760, Soltu.DM.04G037770,
Soltu.DM.04G037810, Soltu.DM.04G037960, Soltu.DM.04G037970, Soltu.DM.04G037990, Soltu.DM.04G038010, Soltu.DM.04G038020, Soltu.DM.04G038050, Soltu.DM.04G038180, Soltu.DM.04G038190, Soltu.DM.04G038220, Soltu.DM.04G038230, Soltu.DM.04G038250, Soltu.DM.04G038260, Soltu.DM.05G000030, Soltu.DM.05G000040, Soltu.DM.05G000060, Soltu.DM.05G000120, Soltu.DM.05G000160, Soltu.DM.05G000200, Soltu.DM.05G000210, Soltu.DM.05G000220, Soltu.DM.05G000230, Soltu.DM.05G000240, Soltu.DM.05G000250, Soltu.DM.05G000260,
Soltu.DM.05G000290, Soltu.DM.05G000340, Soltu.DM.05G000350, Soltu.DM.05G000360, Soltu.DM.05G000370, Soltu.DM.05G000390, Soltu.DM.05G000400, Soltu.DM.05G000410, Soltu.DM.05G000420, Soltu.DM.05G000440, Soltu.DM.05G000450, Soltu.DM.05G000460, Soltu.DM.05G000470, Soltu.DM.05G000480, Soltu.DM.05G000500, Soltu.DM.05G000510, Soltu.DM.05G000530, Soltu.DM.05G000550, Soltu.DM.05G000650, Soltu.DM.05G000700, Soltu.DM.05G000710, Soltu.DM.05G000780, Soltu.DM.05G000790, Soltu.DM.05G000810, Soltu.DM.05G000820,
Soltu.DM.05G000850, Soltu.DM.05G000870, Soltu.DM.05G000890, Soltu.DM.05G000930, Soltu.DM.05G000940, Soltu.DM.05G000970, Soltu.DM.05G001030, Soltu.DM.05G001050, Soltu.DM.05G001070, Soltu.DM.05G001090, Soltu.DM.05G001100, Soltu.DM.05G001120, Soltu.DM.05G001130, Soltu.DM.05G001140, Soltu.DM.05G001150, Soltu.DM.05G001160, Soltu.DM.05G001170, Soltu.DM.05G001180, Soltu.DM.05G001190, Soltu.DM.05G001220, Soltu.DM.05G001240, Soltu.DM.05G001250, Soltu.DM.05G001260, Soltu.DM.05G001310, Soltu.DM.05G001320,
Soltu.DM.05G001360, Soltu.DM.05G001370, Soltu.DM.05G001400, Soltu.DM.05G001410, Soltu.DM.05G001430, Soltu.DM.05G001450, Soltu.DM.05G001460, Soltu.DM.05G001480, Soltu.DM.05G001490, Soltu.DM.05G001500, Soltu.DM.05G001510, Soltu.DM.05G001600, Soltu.DM.05G001610, Soltu.DM.05G001660, Soltu.DM.05G001670, Soltu.DM.05G001680, Soltu.DM.05G001690, Soltu.DM.05G001700, Soltu.DM.05G001720, Soltu.DM.05G001730, Soltu.DM.05G001740, Soltu.DM.05G001750, Soltu.DM.05G001760, Soltu.DM.05G001780, Soltu.DM.05G001790,
Soltu.DM.05G001800, Soltu.DM.05G001810, Soltu.DM.05G001830, Soltu.DM.05G001860, Soltu.DM.05G001870, Soltu.DM.05G001880, Soltu.DM.05G001890, Soltu.DM.05G001900, Soltu.DM.05G001910, Soltu.DM.05G001920, Soltu.DM.05G002000, Soltu.DM.05G002010, Soltu.DM.05G002040, Soltu.DM.05G002050, Soltu.DM.05G002060, Soltu.DM.05G002070, Soltu.DM.05G002080, Soltu.DM.05G002090, Soltu.DM.05G002100, Soltu.DM.05G002110, Soltu.DM.05G002120, Soltu.DM.05G002130, Soltu.DM.05G002140, Soltu.DM.05G002160, Soltu.DM.05G002170,
Soltu.DM.05G002200, Soltu.DM.05G002230, Soltu.DM.05G002240, Soltu.DM.05G002270, Soltu.DM.05G002280, Soltu.DM.05G002290, Soltu.DM.05G002300, Soltu.DM.05G002310, Soltu.DM.05G002320, Soltu.DM.05G002330, Soltu.DM.05G002340, Soltu.DM.05G002350, Soltu.DM.05G002380, Soltu.DM.05G002390, Soltu.DM.05G002400, Soltu.DM.05G002410, Soltu.DM.05G002420, Soltu.DM.05G002440, Soltu.DM.05G002450, Soltu.DM.05G002470, Soltu.DM.05G002630, Soltu.DM.05G002640, Soltu.DM.05G002650, Soltu.DM.05G002660, Soltu.DM.05G002710,
Soltu.DM.05G002730, Soltu.DM.05G002750, Soltu.DM.05G002770, Soltu.DM.05G002780, Soltu.DM.05G002790, Soltu.DM.05G002800, Soltu.DM.05G002900, Soltu.DM.05G002940, Soltu.DM.05G002960, Soltu.DM.05G003010, Soltu.DM.05G003040, Soltu.DM.05G003060, Soltu.DM.05G003080, Soltu.DM.05G003120, Soltu.DM.05G003140, Soltu.DM.05G003150, Soltu.DM.05G003180, Soltu.DM.05G003190, Soltu.DM.05G003220, Soltu.DM.05G003230, Soltu.DM.05G003240, Soltu.DM.05G003260, Soltu.DM.05G003290, Soltu.DM.05G003300, Soltu.DM.05G003360,
Soltu.DM.05G003370, Soltu.DM.05G003380, Soltu.DM.05G003390, Soltu.DM.05G003420, Soltu.DM.05G003440, Soltu.DM.05G003460, Soltu.DM.05G003500, Soltu.DM.05G003520, Soltu.DM.05G003620, Soltu.DM.05G003630, Soltu.DM.05G003660, Soltu.DM.05G003670, Soltu.DM.05G003810, Soltu.DM.05G003820, Soltu.DM.05G003830, Soltu.DM.05G003850, Soltu.DM.05G003870, Soltu.DM.05G003930, Soltu.DM.05G003970, Soltu.DM.05G003980, Soltu.DM.05G004000, Soltu.DM.05G004010, Soltu.DM.05G004020, Soltu.DM.05G004030, Soltu.DM.05G004040,
Soltu.DM.05G004050, Soltu.DM.05G004060, Soltu.DM.05G004070, Soltu.DM.05G004080, Soltu.DM.05G004090, Soltu.DM.05G004100, Soltu.DM.05G004120, Soltu.DM.05G004130, Soltu.DM.05G004140, Soltu.DM.05G004150, Soltu.DM.05G004160, Soltu.DM.05G004170, Soltu.DM.05G004180, Soltu.DM.05G004190, Soltu.DM.05G004200, Soltu.DM.05G004210, Soltu.DM.05G004220, Soltu.DM.05G004240, Soltu.DM.05G004260, Soltu.DM.05G004330, Soltu.DM.05G004360, Soltu.DM.05G004370, Soltu.DM.05G004390, Soltu.DM.05G004400, Soltu.DM.05G004430,
Soltu.DM.05G004450, Soltu.DM.05G004460, Soltu.DM.05G004480, Soltu.DM.05G004490, Soltu.DM.05G004510, Soltu.DM.05G004520, Soltu.DM.05G004530, Soltu.DM.05G004560, Soltu.DM.05G004570, Soltu.DM.05G004590, Soltu.DM.05G004600, Soltu.DM.05G004610, Soltu.DM.05G004620, Soltu.DM.05G004650, Soltu.DM.05G004670, Soltu.DM.05G004680, Soltu.DM.05G004700, Soltu.DM.05G004710, Soltu.DM.05G004730, Soltu.DM.05G004740, Soltu.DM.05G004750, Soltu.DM.05G004790, Soltu.DM.05G004800, Soltu.DM.05G004820, Soltu.DM.05G004830,
Soltu.DM.05G004850, Soltu.DM.05G004860, Soltu.DM.05G004870, Soltu.DM.05G004880, Soltu.DM.05G004890, Soltu.DM.05G004940, Soltu.DM.05G004950, Soltu.DM.05G004960, Soltu.DM.05G004970, Soltu.DM.05G005000, Soltu.DM.05G005010, Soltu.DM.05G005050, Soltu.DM.05G005080, Soltu.DM.05G005130, Soltu.DM.05G005160, Soltu.DM.05G005170, Soltu.DM.05G005180, Soltu.DM.05G005200, Soltu.DM.05G005210, Soltu.DM.05G005220, Soltu.DM.05G005230, Soltu.DM.05G005240, Soltu.DM.05G005250, Soltu.DM.05G005260, Soltu.DM.05G005270,
Soltu.DM.05G005370, Soltu.DM.05G005400, Soltu.DM.05G005410, Soltu.DM.05G005420, Soltu.DM.05G005440, Soltu.DM.05G005460, Soltu.DM.05G005490, Soltu.DM.05G005500, Soltu.DM.05G005510, Soltu.DM.05G005520, Soltu.DM.05G005530, Soltu.DM.05G005550, Soltu.DM.05G005580, Soltu.DM.05G005610, Soltu.DM.05G005620, Soltu.DM.05G005630, Soltu.DM.05G005640, Soltu.DM.05G005650, Soltu.DM.05G005670, Soltu.DM.05G005680, Soltu.DM.05G005700, Soltu.DM.05G005710, Soltu.DM.05G005730, Soltu.DM.05G005740, Soltu.DM.05G005760,
Soltu.DM.05G005770, Soltu.DM.05G005780, Soltu.DM.05G005790, Soltu.DM.05G005800, Soltu.DM.05G005810, Soltu.DM.05G005830, Soltu.DM.05G005840, Soltu.DM.05G005870, Soltu.DM.05G005880, Soltu.DM.05G005890, Soltu.DM.05G005910, Soltu.DM.05G005920, Soltu.DM.05G005930, Soltu.DM.05G005940, Soltu.DM.05G005950, Soltu.DM.05G005960, Soltu.DM.05G005970, Soltu.DM.05G005980, Soltu.DM.05G005990, Soltu.DM.05G006000, Soltu.DM.05G006010, Soltu.DM.05G006020, Soltu.DM.05G006030, Soltu.DM.05G006040, Soltu.DM.05G006050,
Soltu.DM.05G006060, Soltu.DM.05G006080, Soltu.DM.05G006090, Soltu.DM.05G006100, Soltu.DM.05G006130, Soltu.DM.05G006170, Soltu.DM.05G006200, Soltu.DM.05G006210, Soltu.DM.05G006250, Soltu.DM.05G006260, Soltu.DM.05G006270, Soltu.DM.05G006280, Soltu.DM.05G006320, Soltu.DM.05G006400, Soltu.DM.05G006440, Soltu.DM.05G006450, Soltu.DM.05G006470, Soltu.DM.05G006500, Soltu.DM.05G006520, Soltu.DM.05G006550, Soltu.DM.05G006560, Soltu.DM.05G006580, Soltu.DM.05G006610, Soltu.DM.05G006630, Soltu.DM.05G006670,
Soltu.DM.05G006720, Soltu.DM.05G006730, Soltu.DM.05G006740, Soltu.DM.05G006750, Soltu.DM.05G006770, Soltu.DM.05G006780, Soltu.DM.05G006820, Soltu.DM.05G006880, Soltu.DM.05G006910, Soltu.DM.05G006960, Soltu.DM.05G006970, Soltu.DM.05G006980, Soltu.DM.05G007000, Soltu.DM.05G007010, Soltu.DM.05G007020, Soltu.DM.05G007080, Soltu.DM.05G007090, Soltu.DM.05G007110, Soltu.DM.05G007120, Soltu.DM.05G007130, Soltu.DM.05G007140, Soltu.DM.05G007150, Soltu.DM.05G007170, Soltu.DM.05G007190, Soltu.DM.05G007200,
Soltu.DM.05G007210, Soltu.DM.05G007220, Soltu.DM.05G007240, Soltu.DM.05G007250, Soltu.DM.05G007260, Soltu.DM.05G007270, Soltu.DM.05G007280, Soltu.DM.05G007300, Soltu.DM.05G007310, Soltu.DM.05G007320, Soltu.DM.05G007330, Soltu.DM.05G007340, Soltu.DM.05G007350, Soltu.DM.05G007360, Soltu.DM.05G007380, Soltu.DM.05G007390, Soltu.DM.05G007400, Soltu.DM.05G007410, Soltu.DM.05G007440, Soltu.DM.05G007450, Soltu.DM.05G007460, Soltu.DM.05G007490, Soltu.DM.05G007500, Soltu.DM.05G007510, Soltu.DM.05G007530,
Soltu.DM.05G007550, Soltu.DM.05G007560, Soltu.DM.05G007610, Soltu.DM.05G007670, Soltu.DM.05G007680, Soltu.DM.05G007700, Soltu.DM.05G007740, Soltu.DM.05G007810, Soltu.DM.05G007820, Soltu.DM.05G007870, Soltu.DM.05G007930, Soltu.DM.05G008000, Soltu.DM.05G008040, Soltu.DM.05G008050, Soltu.DM.05G008110, Soltu.DM.05G008120, Soltu.DM.05G008170, Soltu.DM.05G008190, Soltu.DM.05G008200, Soltu.DM.05G008210, Soltu.DM.05G008220, Soltu.DM.05G008230, Soltu.DM.05G008250, Soltu.DM.05G008260, Soltu.DM.05G008270,
Soltu.DM.05G008280, Soltu.DM.05G008290, Soltu.DM.05G008300, Soltu.DM.05G008310, Soltu.DM.05G008320, Soltu.DM.05G008350, Soltu.DM.05G008470, Soltu.DM.05G008510, Soltu.DM.05G008520, Soltu.DM.05G008570, Soltu.DM.05G008600, Soltu.DM.05G008610, Soltu.DM.05G008620, Soltu.DM.05G008630, Soltu.DM.05G008640, Soltu.DM.05G008650, Soltu.DM.05G008660, Soltu.DM.05G008670, Soltu.DM.05G008680, Soltu.DM.05G008700, Soltu.DM.05G008710, Soltu.DM.05G008760, Soltu.DM.05G008770, Soltu.DM.05G008780, Soltu.DM.05G008790,
Soltu.DM.05G008800, Soltu.DM.05G008810, Soltu.DM.05G008820, Soltu.DM.05G008860, Soltu.DM.05G008890, Soltu.DM.05G008900, Soltu.DM.05G008910, Soltu.DM.05G008920, Soltu.DM.05G008940, Soltu.DM.05G008960, Soltu.DM.05G009000, Soltu.DM.05G009010, Soltu.DM.05G009070, Soltu.DM.05G009080, Soltu.DM.05G009090, Soltu.DM.05G009100, Soltu.DM.05G009110, Soltu.DM.05G009140, Soltu.DM.05G009150, Soltu.DM.05G009160, Soltu.DM.05G009170, Soltu.DM.05G009180, Soltu.DM.05G009190, Soltu.DM.05G009200, Soltu.DM.05G009210,
Soltu.DM.05G009220, Soltu.DM.05G009230, Soltu.DM.05G009250, Soltu.DM.05G009260, Soltu.DM.05G009270, Soltu.DM.05G009280, Soltu.DM.05G009300, Soltu.DM.05G009400, Soltu.DM.05G009430, Soltu.DM.05G009450, Soltu.DM.05G009480, Soltu.DM.05G009510, Soltu.DM.05G009550, Soltu.DM.05G009610, Soltu.DM.05G009630, Soltu.DM.05G009640, Soltu.DM.05G009680, Soltu.DM.05G009720, Soltu.DM.05G009770, Soltu.DM.05G009820, Soltu.DM.05G009830, Soltu.DM.05G009850, Soltu.DM.05G009870, Soltu.DM.05G009890, Soltu.DM.05G009900,
Soltu.DM.05G009920, Soltu.DM.05G009930, Soltu.DM.05G009940, Soltu.DM.05G009960, Soltu.DM.05G009970, Soltu.DM.05G009980, Soltu.DM.05G009990, Soltu.DM.05G010010, Soltu.DM.05G010030, Soltu.DM.05G010050, Soltu.DM.05G010060, Soltu.DM.05G010120, Soltu.DM.05G010140, Soltu.DM.05G010150, Soltu.DM.05G010180, Soltu.DM.05G010190, Soltu.DM.05G010210, Soltu.DM.05G010220, Soltu.DM.05G010230, Soltu.DM.05G010270, Soltu.DM.05G010280, Soltu.DM.05G010300, Soltu.DM.05G010320, Soltu.DM.05G010330, Soltu.DM.05G010350,
Soltu.DM.05G010380, Soltu.DM.05G010400, Soltu.DM.05G010410, Soltu.DM.05G010510, Soltu.DM.05G010520, Soltu.DM.05G010530, Soltu.DM.05G010550, Soltu.DM.05G010560, Soltu.DM.05G010570, Soltu.DM.05G010580, Soltu.DM.05G010590, Soltu.DM.05G010600, Soltu.DM.05G010610, Soltu.DM.05G010620, Soltu.DM.05G010630, Soltu.DM.05G010640, Soltu.DM.05G010650, Soltu.DM.05G010660, Soltu.DM.05G010670, Soltu.DM.05G010680, Soltu.DM.05G010690, Soltu.DM.05G010740, Soltu.DM.05G010780, Soltu.DM.05G010800, Soltu.DM.05G010820,
Soltu.DM.05G010830, Soltu.DM.05G010840, Soltu.DM.05G010850, Soltu.DM.05G010860, Soltu.DM.05G010890, Soltu.DM.05G010920, Soltu.DM.05G010930, Soltu.DM.05G010940, Soltu.DM.05G010950, Soltu.DM.05G010960, Soltu.DM.05G010970, Soltu.DM.05G010980, Soltu.DM.05G010990, Soltu.DM.05G011000, Soltu.DM.05G011010, Soltu.DM.05G011020, Soltu.DM.05G011030, Soltu.DM.05G011040, Soltu.DM.05G011050, Soltu.DM.05G011060, Soltu.DM.05G011070, Soltu.DM.05G011080, Soltu.DM.05G011090, Soltu.DM.05G011110, Soltu.DM.05G011120,
Soltu.DM.05G011140, Soltu.DM.05G011150, Soltu.DM.05G011160, Soltu.DM.05G011170, Soltu.DM.05G011220, Soltu.DM.05G011250, Soltu.DM.05G011270, Soltu.DM.05G011300, Soltu.DM.05G011330, Soltu.DM.05G011350, Soltu.DM.05G011390, Soltu.DM.05G011450, Soltu.DM.05G011460, Soltu.DM.05G011470, Soltu.DM.05G011480, Soltu.DM.05G011510, Soltu.DM.05G011540, Soltu.DM.05G011570, Soltu.DM.05G011610, Soltu.DM.05G011620, Soltu.DM.05G011660, Soltu.DM.05G011670, Soltu.DM.05G011680, Soltu.DM.05G011690, Soltu.DM.05G011700,
Soltu.DM.05G011720, Soltu.DM.05G011740, Soltu.DM.05G011790, Soltu.DM.05G011800, Soltu.DM.05G011810, Soltu.DM.05G011820, Soltu.DM.05G011830, Soltu.DM.05G011840, Soltu.DM.05G011850, Soltu.DM.05G011860, Soltu.DM.05G011900, Soltu.DM.05G011920, Soltu.DM.05G011940, Soltu.DM.05G011960, Soltu.DM.05G011990, Soltu.DM.05G012000, Soltu.DM.05G012010, Soltu.DM.05G012020, Soltu.DM.05G012030, Soltu.DM.05G012040, Soltu.DM.05G012050, Soltu.DM.05G012080, Soltu.DM.05G012090, Soltu.DM.05G012100, Soltu.DM.05G012110,
Soltu.DM.05G012140, Soltu.DM.05G012160, Soltu.DM.05G012180, Soltu.DM.05G012190, Soltu.DM.05G012200, Soltu.DM.05G012210, Soltu.DM.05G012220, Soltu.DM.05G012230, Soltu.DM.05G012240, Soltu.DM.05G012250, Soltu.DM.05G012260, Soltu.DM.05G012270, Soltu.DM.05G012280, Soltu.DM.05G012320, Soltu.DM.05G012330, Soltu.DM.05G012340, Soltu.DM.05G012350, Soltu.DM.05G012390, Soltu.DM.05G012400, Soltu.DM.05G012410, Soltu.DM.05G012440, Soltu.DM.05G012460, Soltu.DM.05G012470, Soltu.DM.05G012490, Soltu.DM.05G012500
